Organism: Xenorhabdus beddingii. Proteins placed by automatic annotation (unreviewed entries).

Sub-pathway: UDP from UMP (UMPK route)
Step 1 of 1: UMP kinase (EC 2.7.4.22). Genes: pyrH (Xbed_02057, A0A1Y2SLT4)
  UMP + ATP = UDP + ADP [RHEA:24400]

Sub-pathway: CTP from UDP
Step 2 of 2: CTP synthase (glutamine hydrolyzing) (EC 6.3.4.2). Genes: pyrG (Xbed_00151, A0A1Y2SU43)
  UTP + L-glutamine + ATP + H2O = CTP + L-glutamate + ADP + phosphate + 2 H(+) [RHEA:26426]
  L-glutamine + H2O = L-glutamate + NH4(+) [RHEA:15889]
  UTP + NH4(+) + ATP = CTP + ADP + phosphate + 2 H(+) [RHEA:16597]

Pathway: CTP biosynthesis via de novo pathway (pyrimidine metabolism) in Xenorhabdus beddingii.
